Acarbose and validamycin biosynthesis - Thiorhodovibrio winogradskyi
KEGG pathway twg00525
Organism: Thiorhodovibrio winogradskyi (Prokaryotes > Bacteria > other Gammaproteobacteria > Thiorhodovibrio)
Genes are placed on KEGG's reference pathway by orthology. The organism may not use every step.
Class: Metabolism > Biosynthesis of other secondary metabolites

Reactions:
D-Glucose 1-phosphate => dTDP-glucose. dTTP + D-Glucose 1-phosphate <=> Diphosphate + dTDP-glucose (R02328, EC 2.7.7.24). Catalysed by glucose-1-phosphate thymidylyltransferase: rmlA2 (Thiowin_02266).
dTDP-glucose => dTDP-4-oxo-6-deoxy-D-glucose. dTDP-glucose <=> dTDP-4-oxo-6-deoxy-D-glucose + H2O (R06513, EC 4.2.1.46). Catalysed by dTDP-glucose 4,6-dehydratase: rffG_1 (Thiowin_02267).
